# Cyanoamino acid metabolism - Campylobacter devanensis
KEGG pathway cdev00460
Organism: Campylobacter devanensis (Prokaryotes > Bacteria > Campylobacterota > Campylobacter)
Derived from the reference map by orthology, which does not show that the pathway is active here.
Class: Metabolism > Metabolism of other amino acids

Reactions
alpha-Aminopropiononitrile => Alanine. alpha-Aminopropiononitrile + 2 H2O <=> Alanine + Ammonia (R03542, EC 3.5.5.1). Catalysed by nitrilase: CIGN_1068.
gamma-Amino-gamma-cyanobutanoate => Glutamate. gamma-Amino-gamma-cyanobutanoate + 2 H2O <=> Glutamate + Ammonia (R01887, EC 3.5.5.1). Catalysed by nitrilase: CIGN_1068.
L-Asparagine => L-Aspartate. L-Asparagine + H2O <=> L-Aspartate + Ammonia (R00485, EC 3.5.1.1). Catalysed by L-asparaginase: ansB (CIGN_1167).
Glycine <=> L-Serine. 5,10-Methylenetetrahydrofolate + Glycine + H2O <=> Tetrahydrofolate + L-Serine (R00945, EC 2.1.2.1). Catalysed by glycine hydroxymethyltransferase: glyA (CIGN_0927).
